Carbohydrate-active enzymes of one genome, by CAZy family (locus or protein name [GenBank protein]).
Glycoside Hydrolases (GH) in 45 proteins; GlycosylTransferases (GT) in 61 proteins; Polysaccharide Lyases (PL) in 3 proteins; Carbohydrate Esterases (CE) in 1 proteins; Auxiliary Activitys (AA) in 5 proteins; Carbohydrate-Binding Modules (CBM) in 13 proteins

GH3
  PAS_chr4_0013 [CAY71242.1]
GH5
  PAS_chr2-1_0454 (Exg;Exg1) [CAY69081.1]
  PAS_chr1-4_0082 [CAY67911.1]
  PAS_chr4_0692 [CAY71953.1]
  PAS_chr4_0321 [CAY71564.1]
GH13+GH133
  PAS_chr2-2_0437 [CAY69472.1]
GH15
  PAS_chr4_0579 [CAY71838.1]
GH16
  PAS_chr4_0508 [CAY71764.1]
  PAS_chr4_0559 (GCW59) [CAY71819.1]
GH17
  PAS_chr1-3_0229 [CAY67290.1]
  PAS_chr1-4_0426 [CAY68276.1]
  PAS_chr2-1_0052 [CAY68653.1]
  PAS_chr2-1_0550 [CAY69184.1]
GH18
  PAS_chr3_0107 [CAY70037.1]
GH18+CBM19
  AT250_GQ6804106 (Cts1) [AOA68250.1]
GH31
  PAS_chr2-1_0778 [CAY69434.1]
GH37
  PAS_chr4_0816 [CAY72087.1]
GH38
  PAS_chr4_0790 [CAY72059.1]
GH47
  mannosyl-oligosaccharide α-1,2-mannosidase (Mns1;MNS1;PAS_chr2-1_0753) (ER) [CAY69404.1]
  PAS_chr3_0891 [CAY70948.1]
GH63
  PAS_chr1-1_0215 [CAY67585.1]
GH65
  PAS_chr4_0342 [CAY71585.1]
GH72
  PAS_chr3_0184 [CAY70162.1]
  AT250_GQ6801398 (Gas3) [AOA66784.1]
GH72+CBM43
  β-1,3-glucanosyltransglycosylase (Gas1;GCW1;PAS_chr1-3_0226) [CAY67287.1]
  PAS_chr1-3_0227 (GCW2) [CAY67288.1]
  PAS_chr3_0306 [CAY70346.1]
GH76
  PAS_chr1-1_0147 [CAY67511.1]
  PAS_chr1-4_0242 (GCW8) [CAY68077.1]
GH78
  PAS_chr4_0012 [CAY71241.1]
GH81
  PAS_chr1-1_0130 [CAY67494.1]
  PAS_chr4_0048 [CAY71276.1]
  AT250_GQ6804417 (Acf2) [AOA69510.1]
GH105
  PAS_chr1-1_0355 [CAY67731.1]
GH125
  PAS_chr3_1005 [CAY71066.1]
GH132
  PAS_chr2-2_0064 [CAY69869.1]
  PAS_chr4_0046 [CAY71274.1]
  PAS_chr4_0307 (GCW48) [CAY71546.1]
GHnc
  PAS_chr2-2_0148 (GCW23) [CAY69778.1]
  PAS_chr3_1086 [CAY71153.1]
  PAS_c131_0003 (GCW43) [CAY71215.1]
GT1
  UDP-Glc: sterol glucosyltransferase (UGT51B1;PAS_chr4_0167) [CAY71393.1]
GT1+GT1
  PAS_chr3_0944 + PAS_chr1-4_0448 [AOA66207.1]
GT2
  PAS_chr1-1_0459 [CAY67354.1]
  PAS_chr1-1_0393 [CAY67770.1]
  PAS_chr2-1_0065 [CAY68666.1]
  PAS_chr2-2_0094 [CAY69833.1]
  PAS_chr3_0552 [CAY70601.1]
GT3
  PAS_chr3_0781 [CAY70835.1]
GT4
  PAS_c121_0002 [CAY68514.1]
  PAS_chr2-1_0303 [CAY68918.1]
  AT250_GQ6801760 (Alg11) [AOA66638.1]
GT8
  PAS_chr3_0231 [CAY70253.1]
  PAS_chr4_0847 [CAY72116.1]
GT15
  PAS_chr1-4_0050 [CAY67881.1]
  PAS_chr2-2_0105 [CAY69822.1]
  PAS_chr3_0215 [CAY70212.1]
  PAS_chr1-3_0138 [AOA65401.1]
  PAS_chr2-2_0201 [CAY69719.1]
  AT250_GQ6803227 (Ktr1) [AOA68669.1]
GT20
  PAS_c131_0017 [CAY71229.1]
  PAS_chr1-3_0054 [CAY67106.1]
  PAS_chr2-1_0739 [CAY69389.1]
GT21
  UDP-Glc: ceramide glucosyltransferase (PAS_chr3_0357) [CAY70399.1]
GT22
  PAS_chr2-2_0039 [CAY69897.1]
  PAS_chr2-2_0036 [CAY69900.1]
  PAS_chr3_0882 [CAY70939.1]
  PAS_chr4_0544 [CAY71804.1]
GT24
  PAS_chr1-3_0114 [CAY67174.1]
  PAS_chr3_0929 [CAY70989.1]
GT32
  α-1,6-mannosyltransferase (Och1;PAS_chr1-3_0251) [CAY67315.1]
  PAS_chr1-3_0218 [CAY67281.1]
  PAS_chr3_0620 [CAY70667.1]
GT33
  PAS_chr2-1_0759 [CAY69412.1]
GT34
  PAS_chr2-2_0185 [CAY69735.1]
  PAS_chr2-2_0125 [CAY69801.1]
GT35
  PAS_chr2-1_0173 [CAY68780.1]
GT39
  PAS_chr2-1_0212 (PMT1) [CAY68820.1]
  PAS_chr2-1_0256 [CAY68868.1]
  PAS_chr4_0777 [CAY72042.1]
  AT250_GQ6802170 [AOA65506.1]
  AT250_GQ6802378 [AOA66443.1]
GT48
  PAS_chr1-3_0225 (fragment) [CAY67286.1]
  PAS_chr2-1_0263 [CAY68875.1]
  PAS_chr2-1_0661 [CAY69306.1]
GT50
  PAS_chr3_0386 [CAY70431.1]
GT57
  PAS_chr2-1_0549 [CAY69183.1]
  PAS_chr3_0999 [CAY71061.1]
GT58
  PAS_chr4_0712 [CAY71973.1]
GT59
  PAS_chr1-4_0475 [CAY68327.1]
GT62
  PAS_chr3_0515 [CAY70564.1]
  PAS_chr4_0103 [CAY71329.1]
  PAS_chr2-1_0772 [CAY69427.1]
GT66
  PAS_chr1-4_0685 [CAY68350.1]
GT71
  PAS_chr1-4_0037 [CAY67868.1]
  PAS_chr3_0370 [CAY70414.1]
  PAS_chr3_0787 [CAY70841.1]
GT76
  PAS_c034_0037 [CAY67054.1]
GT91
  PAS_chr4_0471 (Bmt4;PpBMT4) [AOA70208.1]
  glycan β-1,2-mannosyltransferase 3 (Bmt3;PpBMT3;PAS_chr1-4_0696) [CAY68480.1]
  glycan β-1,2-mannosyltransferase 2 (Bmt2;PpBMT2;PAS_chr4_0450) [CAY71703.1]
  glycan β-1,2-mannosyltransferase 1 (Bmt1;PpBMT1;PAS_chr4_0451) [CAY71704.1]
PL4
  PAS_chr4_0044 [CAY71272.1]
PL26
  AT250_GQ6801532 [AOA66781.1]
  PAS_chr1-4_0622 [CAY68482.1]
CE4
  PAS_chr1-1_0103 [CAY67465.1]
AA1
  PAS_chr2-1_0787 [CAY69445.1]
  AT250_GQ6802162 (Fet5) [AOA66576.1]
AA3
  PAS_chr4_0821 (Aox1) [CAY72092.1]
  PAS_chr4_0152 [CAY71377.1]
AA6
  AT250_GQ6802212 (Pst2) [AOA66177.1]
CBM1+CBM1+CBM1
  AT250_GQ6801408 [AOA65809.1]
CBM1+CBM1+CBM1+CBM1+CBM1+GH45
  endo-β-1,4-glucanase (PAS_chr4_0643) [CAY71902.1]
CBM18+GH16
  PAS_chr1-1_0293 (GCW6) [CAY67669.1]
CBM21
  PAS_chr3_0286 [CAY70326.1]
  PAS_chr4_0969 [CAY71753.1]
CBM48
  PAS_chr3_0627 [CAY70673.1]
  PAS_chr1-4_0498 [CAY68352.1]
  AT250_GQ6803586 [AOA68978.1]
CBM48+GH13
  AT250_GQ6802962 (Glc3) [AOA66703.1]

This is Komagataella phaffii GS115.